Shoot gravitropism: development, growth, and architecture of shoot in response to gravity

Organism: Manihot esculenta
Source: Plant Reactome R-MES-9924422; GO: gravitropism (GO:0009630)

Inferred computationally, by protein orthology, from the curated rice pathway; names of forms and residue numbers follow that pathway's proteins.

Parent pathway: Gravitropism under normal or artificial gravity environments
Sub-pathways:
- Gravity sensing and statolith sedimentation
- Strigolactone signaling
- Strigolactone-mediated axillary bud dormancy and suppression of tillering
- Shoot (tiller) formation and regulation of tiller angle

Members (sub-pathways included) (48): LOC110602264, LOC110602562, LOC110602807, LOC110602885, LOC110603140, LOC110603430, LOC110604021, LOC110604228, LOC110604769, LOC110605338, LOC110605830, LOC110606611, LOC110606884, LOC110607438, LOC110607478, LOC110609358, LOC110610192, LOC110611051, LOC110611360, LOC110612110, LOC110613311, LOC110615064, LOC110615102, LOC110615144, LOC110615473, LOC110616101, LOC110617141, LOC110617344, LOC110618852, LOC110619171, LOC110619249, LOC110620422, LOC110620586, LOC110620757, LOC110621014, LOC110621677, LOC110621927, LOC110622340, LOC110622403, LOC110622609, LOC110623709, LOC110626254, LOC110630008, LOC110630344, Manes.02G195400.v8.1, Manes.09G136200.v8.1, Manes.10G093801.v8.1, Manes.15G183500.v8.1